Pyruvate oxidation in Halosimplex rubrum R27

Genome GCF_013415885.1 (Euryarchaeota); 6 of 10 orthologous groups present.

- AcoB, Pyruvate/2-oxoglutarate/acetoin dehydrogenase complex, dehydrogenase (E1) component, beta subunit (COG0022; EC 1.2.4.1): HZS55_RS04440 (WP_179910535.1, 341 aa)
- AceF, Pyruvate/2-oxoglutarate dehydrogenase complex, dihydrolipoamide acyltransferase (E2) component (COG0508; EC 2.3.1.12): HZS55_RS04435 (WP_179910534.1, 539 aa)
- PorA, Pyruvate:ferredoxin oxidoreductase or related 2-oxoacid:ferredoxin oxidoreductase, alpha subunit (COG0674; EC 1.2.7.1): HZS55_RS11830 (WP_179907868.1, 633 aa), HZS55_RS18865 (WP_179909097.1, 592 aa)
- PorB, Pyruvate:ferredoxin oxidoreductase or related 2-oxoacid:ferredoxin oxidoreductase, beta subunit (COG1013; EC 1.2.7.1): HZS55_RS11825 (WP_179907867.1, 311 aa), HZS55_RS18860 (WP_179909096.1, 287 aa)
- PorG, Pyruvate:ferredoxin oxidoreductase or related 2-oxoacid:ferredoxin oxidoreductase, gamma subunit (COG1014; EC 1.2.7.1): HZS55_RS11830 (WP_179907868.1, 633 aa), HZS55_RS18865 (WP_179909097.1, 592 aa)
- AcoA, TPP-dependent pyruvate or acetoin dehydrogenase subunit alpha (COG1071; EC 1.2.4.1): HZS55_RS04445 (WP_179910536.1, 367 aa), HZS55_RS07230 (WP_179911028.1, 365 aa), HZS55_RS11505 (WP_246308243.1, 378 aa), HZS55_RS18725 (WP_246308303.1, 380 aa)
Not found in this genome: PorD (COG1144), PflD (COG1882), AceE (COG2609), PDC1 (COG3961)
